Selenocysteinyl-tRNA(Sec) biosynthesis in Paludisphaera borealis

Class: Aminoacyl-tRNA biosynthesis. Proteins placed by automatic annotation (unreviewed entries).

Sub-pathway: L-seryl-tRNA(Sec) from L-serine and tRNA(Sec)
Step 1 of 1: serine--tRNA ligase (EC 6.1.1.11). Genes: serS (BSF38_03873, A0A1U7CTR7)
  tRNA(Sec) + L-serine + ATP = L-seryl-tRNA(Sec) + AMP + diphosphate + H(+) [RHEA:42580]
  tRNA(Ser) + L-serine + ATP = L-seryl-tRNA(Ser) + AMP + diphosphate + H(+) [RHEA:12292]

Sub-pathway: selenocysteinyl-tRNA(Sec) from L-seryl-tRNA(Sec) (bacterial route)
Step 1 of 1: L-seryl-tRNA(Sec) selenium transferase (EC 2.9.1.1). Genes: selA (BSF38_03168, A0A1U7CRZ0)
  L-seryl-tRNA(Sec) + selenophosphate + H(+) = L-selenocysteinyl-tRNA(Sec) + phosphate [RHEA:22728]
